Target: Fam216a
Organism: Rattus norvegicus (translated from human by orthology)
Evidence: text mining, prediction, high-throughput screens or automatic expansion of pathway diagrams; not curated as such by hand
Identifier: Q5U1Y9
Protein name: Protein FAM216A

Text-mined or predicted regulation:
A6HC66 regulates transcription of Fam216a [HTRIdb, PAZAR, DoRothEA confidence D; PMID 19828020]
Transcription factors without a cited paper, each regulates transcription of Fam216a: A0A8I5ZMQ8, E2f4, Ets1 [PAZAR, DoRothEA confidence D]; A0A8I5ZY95 [RegNetwork, TRED, DoRothEA confidence D]; Max, Myc [ENCODE-proximal]